Phosphatidylethanolamine biosynthesis in Oceaniradius stylonematis

Class: Phospholipid metabolism. Proteins placed by automatic annotation (unreviewed entries).

Sub-pathway: phosphatidylethanolamine from CDP-diacylglycerol
Step 2 of 2: phosphatidylserine decarboxylase (EC 4.1.1.65). Genes: psd (DEM25_011200, A0A3A8A7G7)
  a 1,2-diacyl-sn-glycero-3-phospho-L-serine + H(+) = a 1,2-diacyl-sn-glycero-3-phosphoethanolamine + CO2 [RHEA:20828]
